A KEGG organism pathway
Organism: Vitreoscilla sp. C1 (Prokaryotes > Bacteria > Betaproteobacteria > Vitreoscilla)
The steps and any description are KEGG's general ones. This genome's genes are matched to them by orthology.

[Reactions]
- Feruloyl-CoA => 4-Hydroxy-3-methoxyphenyl-beta-hydroxypropanoyl-CoA. Feruloyl-CoA + H2O <=> 4-Hydroxy-3-methoxyphenyl-beta-hydroxypropanoyl-CoA (R05772, EC 4.1.2.61). Catalysed by feruloyl-CoA hydratase/lyase: ADP71_15880.
- 4-Hydroxy-3-methoxyphenyl-beta-hydroxypropanoyl-CoA <=> 4-Hydroxy-3-methoxy-benzaldehyde + Acetyl-CoA (R05773, EC 4.1.2.61). Catalysed by feruloyl-CoA hydratase/lyase: ADP71_15880.

This pathway is Biosynthesis of various alkaloids - Vitreoscilla sp. C1.
KEGG pathway vit00996
Class: Metabolism > Biosynthesis of other secondary metabolites
